MapMan bin: Cellular respiration > oxidative phosphorylation > cytochrome c > CCM cytochrome c maturation system (system I) > apocytochrome-heme assembly complex
Species: Petunia axillaris
Database: MapMan bin assignment (PLAZA 5.0)
Identifier: 2.4.4.2.3
Parent bin: Cellular respiration > oxidative phosphorylation > cytochrome c > CCM cytochrome c maturation system (system I)
Child terms with annotated genes: Cellular respiration > oxidative phosphorylation > cytochrome c > CCM cytochrome c maturation system (system I) > apocytochrome-heme assembly complex > component CcmFn (4); Cellular respiration > oxidative phosphorylation > cytochrome c > CCM cytochrome c maturation system (system I) > apocytochrome-heme assembly complex > component CcmH (2)

Cellular respiration > oxidative phosphorylation > cytochrome c > CCM cytochrome c maturation system (system I) > apocytochrome-heme assembly complex > component CcmFn (4):
Peaxi162Scf00122g00087 Peaxi162Scf00707g00004 Peaxi162Scf00720g00065 Peaxi162Scf02040g00001

Cellular respiration > oxidative phosphorylation > cytochrome c > CCM cytochrome c maturation system (system I) > apocytochrome-heme assembly complex > component CcmH (2):
Peaxi162Scf00015g00136, Peaxi162Scf00029g02413
